Bacillus cytotoxicus CH_38

Carbohydrate-active enzymes of this genome, by CAZy family (locus or protein name [GenBank protein]).
Taxonomy ID: 580165
Lineage: cellular organisms; Bacteria; Bacillati; Bacillota; Bacilli; Caryophanales; Bacillaceae; Bacillus; Bacillus cereus group
Glycoside Hydrolases (GH) in 21 proteins; GlycosylTransferases (GT) in 35 proteins; Carbohydrate Esterases (CE) in 10 proteins; Auxiliary Activitys (AA) in 2 proteins; Carbohydrate-Binding Modules (CBM) in 11 proteins

GH1
  CG483_006970 [AWC28134.1]
  CG483_004910 [AWC27774.1]
GH4
  CG483_020745 [AWC30510.1]
GH13
  CG483_002270 [AWC27346.1]
  CG483_005385 [AWC27855.1]
  CG483_015535 [AWC29606.1]
GH18+CBM2
  CG483_002360 [AWC27363.1]
GH23
  CG483_007960 [AWC28313.1]
  CG483_022410 [AWC30975.1]
GH25
  CG483_012490 [AWC29066.1]
  CG483_009755 [AWC28625.1]
GH73
  CG483_008250 [AWC28364.1]
  CG483_019100 [AWC30894.1]
  CG483_022240 [AWC30937.1]
GH126
  CG483_020775 [AWC30516.1]
GH170
  CG483_004260 [AWC27670.1]
  CG483_004125 [AWC27647.1]
GT1
  CG483_008945 [AWC28489.1]
  CG483_008940 [AWC28488.1]
GT2
  CG483_005675 [AWC30787.1]
  CG483_021730 [AWC30699.1]
  CG483_006605 [AWC30796.1]
  CG483_020840 [AWC30529.1]
  CG483_021715 [AWC30696.1]
  CG483_005700 [AWC30789.1]
  CG483_021700 [AWC30693.1]
  CG483_021000 [AWC30558.1]
  CG483_009475 [AWC30817.1]
GT2+GT2
  CG483_010290 [AWC28716.1]
  CG483_010610 [AWC28768.1]
  CG483_010615 [AWC28769.1]
GT4
  CG483_007435 (BshA) [AWC28218.1]
  CG483_011760 [AWC28952.1]
  CG483_011780 [AWC28954.1]
  CG483_021665 [AWC30687.1]
GT5
  CG483_019370 [AWC30294.1]
GT26
  CG483_021660 [AWC30686.1]
GT28
  CG483_002710 [AWC27426.1]
  CG483_009710 [AWC28616.1]
  CG483_014705 (MurG) [AWC29456.1]
GT35
  CG483_019365 [AWC30293.1]
GT51
  CG483_005115 [AWC27810.1]
  CG483_007040 [AWC28146.1]
  CG483_007505 [AWC28231.1]
  CG483_009765 [AWC28626.1]
  CG483_002965 [AWC27457.1]
  CG483_021475 [AWC30649.1]
GT102
  CG483_009480 [AWC28581.1]
GT119
  CG483_014710 [AWC30860.1]
  CG483_015180 [AWC29539.1]
  CG483_016245 [AWC29737.1]
  CG483_005630 [AWC27900.1]
CE4
  CG483_000870 (PdaB) [AWC27130.1]
  CG483_015445 [AWC29589.1]
  CG483_002590 (PdaA) [AWC27403.1]
  CG483_013095 [AWC29174.1]
  CG483_011415 [AWC28891.1]
  CG483_014190 [AWC29361.1]
  CG483_008590 [AWC28424.1]
  CG483_020725 [AWC30507.1]
CE9
  CG483_015730 (NagA) [AWC30873.1]
CE14
  CG483_007430 (Bshb1) [AWC28217.1]
AA10
  CG483_010965 [AWC30830.1]
AA10+CBM5
  CG483_012435 [AWC29055.1]
CBM34+GH13
  CG483_015530 [AWC29605.1]
CBM50
  CG483_007155 [AWC28167.1]
  CG483_017685 (SpoviD) [AWC29999.1]
  CG483_007190 [AWC28173.1]
CBM50+CBM50
  CG483_010430 [AWC28737.1]
CBM50+CBM50+GH18
  CG483_013035 [AWC29164.1]
CBM68+CBM48+GH13
  CG483_018705 (PulA) [AWC30176.1]
CBMnc+GH13
  CG483_019385 [AWC30297.1]